# Protein export - Owenweeksia hongkongensis
KEGG pathway oho03060
Organism: Owenweeksia hongkongensis (Prokaryotes > Bacteria > Bacteroidota > Owenweeksia)
Projected from a reference pathway through KEGG orthologs, so not all of it need apply to this organism.
Class: Genetic Information Processing > Folding, sorting and degradation

[Genes]
* Oweho_3079: preprotein translocase, SecY subunit [K03076]
* Oweho_1476: preprotein translocase, SecE subunit [K03073]
* Oweho_2810: protein translocase, SecG subunit [K03075]
* Oweho_1433: protein-export membrane protein, SecD/SecF family [K12257]
* Oweho_0864: preprotein translocase, YajC subunit [K03210]
* Oweho_0148: membrane protein insertase, YidC/Oxa1 family, N-terminal domain protein [K03217]
* Oweho_2593: preprotein translocase, SecA subunit [K03070; EC 7.4.2.8]
* Oweho_0916: signal recognition particle protein [K03106; EC 3.6.5.4]
* Oweho_0856: Bacterial signal recognition particle RNA [K01983]
* Oweho_1069: signal recognition particle-docking protein FtsY [K03110]
* Oweho_1432: Sec-independent protein secretion pathway component [K03116]
* Oweho_2458: twin arginine-targeting protein translocase, TatA/E family [K03116]
* Oweho_3396: twin arginine targeting protein translocase subunit TatC [K03118]
* Oweho_0368: signal peptidase I [K03100; EC 3.4.21.89]
* Oweho_2567: lipoprotein signal peptidase [K03101; EC 3.4.23.36]
